# Glycerophospholipid metabolism - Corynebacterium argentoratense
KEGG pathway caz00564
Organism: Corynebacterium argentoratense (Prokaryotes > Bacteria > Actinomycetota > Corynebacterium)
Projected from a reference pathway through KEGG orthologs, so not all of it need apply to this organism.
Class: Metabolism > Lipid metabolism

[Reactions]
* Phosphatidate => CDP-diacylglycerol. CTP + Phosphatidate <=> Diphosphate + CDP-diacylglycerol (R01799, EC 2.7.7.41). Catalysed by phosphatidate cytidylyltransferase: CARG_06010.
* sn-Glycerol 3-phosphate <=> Glycerone phosphate. sn-Glycerol 3-phosphate + NAD+ <=> Glycerone phosphate + NADH + H+ (R00842, EC 1.1.1.94). Catalysed by glycerol-3-phosphate dehydrogenase (NAD(P)+): CARG_04170.
* 1-Acyl-sn-glycerol 3-phosphate => Phosphatidate. Phosphatidate + CoA <=> 1-Acyl-sn-glycerol 3-phosphate + Acyl-CoA (R02241, EC 2.3.1.51). Catalysed by 1-acyl-sn-glycerol-3-phosphate acyltransferase: CARG_06760.
* sn-Glycerol 3-phosphate <=> Glycerone phosphate. sn-Glycerol 3-phosphate + NADP+ <=> Glycerone phosphate + NADPH + H+ (R00844, EC 1.1.1.94). Catalysed by glycerol-3-phosphate dehydrogenase (NAD(P)+): CARG_04170.
* CDP-diacylglycerol => Phosphatidylglycerophosphate. CDP-diacylglycerol + sn-Glycerol 3-phosphate <=> CMP + Phosphatidylglycerophosphate (R01801, EC 2.7.8.5). Catalysed by CDP-diacylglycerol---glycerol-3-phosphate 3-phosphatidyltransferase: CARG_05775.
* Phosphatidylglycerol => Cardiolipin. 2 Phosphatidylglycerol <=> Cardiolipin + Glycerol (R07390, EC 2.7.8.-). Catalysed by cardiolipin synthase A/B: CARG_08845.
